Protein translocation > mitochondrion > outer mitochondrion membrane TOM translocation system > component OM64
Lactuca sativa, MapMan bin assignment (PLAZA 5.0)

Identifier: 23.2.1.7
Parent bin: Protein translocation > mitochondrion > outer mitochondrion membrane TOM translocation system

Genes assigned to this bin (1):
- Lsat_1_v5_gn_9_117041
